GDP-L-fucose biosynthesis via de novo pathway in Strongylocentrotus purpuratus

Class: Nucleotide-sugar biosynthesis. Proteins placed by automatic annotation (unreviewed entries).

Other members. Genes: LOC588885 (A0A7M7N7I4), LOC585407 (A0A7M7P286)
